Organism: Virgibacillus profundi. Proteins placed by automatic annotation (unreviewed entries).

Sub-pathway: 5-phospho-alpha-D-ribose 1-diphosphate from D-ribose 5-phosphate (route I)
Step 1 of 1: ribose-phosphate diphosphokinase (EC 2.7.6.1). Genes: prs (CIL05_16650, A0A2A2IBW0)
  D-ribose 5-phosphate + ATP = 5-phospho-alpha-D-ribose 1-diphosphate + AMP + H(+) [RHEA:15609]

Not placed at a step:
Member: phosphopentomutase (EC 5.4.2.7). Genes: deoB (CIL05_11875, A0A2A2IEI4)
  2-deoxy-alpha-D-ribose 1-phosphate = 2-deoxy-D-ribose 5-phosphate [RHEA:27658]
  alpha-D-ribose 1-phosphate = D-ribose 5-phosphate [RHEA:18793]

Pathway: 5-phospho-alpha-D-ribose 1-diphosphate biosynthesis (metabolic intermediate biosynthesis) in Virgibacillus profundi.
